Organism: Ostreococcus lucimarinus
Source: MapMan bin assignment (Mercator4 X4, Ensembl Plants 39)

Genes assigned to this bin (2):
- OSTLU_27420 (hypothetical protein)
- OSTLU_27494 (hypothetical protein)

MapMan bin: Cell cycle > cytokinesis > phragmoplast microtubule organization > RUK kinase-like protein
Identifier: 13.4.3.3
Parent bin: Cell cycle > cytokinesis > phragmoplast microtubule organization
